Organism: Phyllostachys edulis
Source: MapMan bin assignment (PLAZA 5.0)

CPN60 chaperonin heterodimer (10):
PH02Gene43518, PH02Gene21294, PH02Gene36138, PH02Gene30595, PH02Gene31340, PH02Gene38464, PH02Gene05165, PH02Gene41705, PH02Gene17123, PH02Gene29042

Auxiliary co-chaperone (6):
PH02Gene03057 PH02Gene35411 PH02Gene30356 PH02Gene09576 PH02Gene02651 PH02Gene14182

Auxiliary co-chaperone (2):
PH02Gene02869 PH02Gene23774

Factor (4):
PH02Gene06959, PH02Gene31454, PH02Gene40208, PH02Gene42775

Factor (1):
PH02Gene28886

Factor (1):
PH02Gene34835

Factor (1):
PH02Gene44611

MapMan bin: Photosynthesis > calvin cycle > ribulose-1,5-bisphosphat carboxylase/oxygenase (RuBisCo) activity > RuBisCo assembly
Identifier: 1.2.1.2
Parent bin: Photosynthesis > calvin cycle > ribulose-1,5-bisphosphat carboxylase/oxygenase (RuBisCo) activity
Child terms with annotated genes: Photosynthesis > calvin cycle > ribulose-1,5-bisphosphat carboxylase/oxygenase (RuBisCo) activity > RuBisCo assembly > CPN60 chaperonin heterodimer (10); Photosynthesis > calvin cycle > ribulose-1,5-bisphosphat carboxylase/oxygenase (RuBisCo) activity > RuBisCo assembly > auxiliary co-chaperone (CPN20) (6); Photosynthesis > calvin cycle > ribulose-1,5-bisphosphat carboxylase/oxygenase (RuBisCo) activity > RuBisCo assembly > auxiliary co-chaperone (CPN10) (2); Photosynthesis > calvin cycle > ribulose-1,5-bisphosphat carboxylase/oxygenase (RuBisCo) activity > RuBisCo assembly > assembly factor (RbcX) (4); Photosynthesis > calvin cycle > ribulose-1,5-bisphosphat carboxylase/oxygenase (RuBisCo) activity > RuBisCo assembly > assembly factor (RAF1) (1); Photosynthesis > calvin cycle > ribulose-1,5-bisphosphat carboxylase/oxygenase (RuBisCo) activity > RuBisCo assembly > assembly factor (RAF2) (1); Photosynthesis > calvin cycle > ribulose-1,5-bisphosphat carboxylase/oxygenase (RuBisCo) activity > RuBisCo assembly > assembly factor (BSD2) (1)
